Mycobacterium tuberculosis NCGM946K2
====================================

Carbohydrate-active enzymes of this genome, by CAZy family (locus or protein name [GenBank protein]).
Taxonomy ID: 1773
Lineage: cellular organisms; Bacteria; Bacillati; Actinomycetota; Actinomycetes; Mycobacteriales; Mycobacteriaceae; Mycobacterium; complex; Mycobacterium tuberculosis
Glycoside Hydrolases (GH) in 31 proteins; GlycosylTransferases (GT) in 44 proteins; Carbohydrate Esterases (CE) in 16 proteins; Carbohydrate-Binding Modules (CBM) in 5 proteins

GH3 (2): NCGM946K2_269 (LqpI) [BAW11075.1]; NCGM946K2_211 (BglS) [BAW11017.1]
GH5 (1): NCGM946K2_3436 [BAW14200.1]
GH6 (1): NCGM946K2_73 (Cela1) [BAW10879.1]
GH12 (1): NCGM946K2_1220 (Cela2B) (fragment) [BAW12011.1]
GH13 (4): NCGM946K2_2755 (AglA) [BAW13530.1]; NCGM946K2_1754 (TreY) [BAW12538.1]; NCGM946K2_1491 (GlgE) [BAW12278.1]; NCGM946K2_145 (TreS) [BAW10951.1]
GH15 (1): NCGM946K2_2672 [BAW13449.1]
GH16 (1): NCGM946K2_350 [BAW11156.1]
GH38 (1): NCGM946K2_716 (Ppe12) [BAW11517.1]
GH57 (1): NCGM946K2_3363 [BAW14128.1]
GH65 (2): NCGM946K2_2227 (Otsb1) [BAW13008.1]; NCGM946K2_3772 [BAW14534.1]
GH76 (1): NCGM946K2_404 [BAW11209.1]
GH77 (1): NCGM946K2_1984 (MalQ) [BAW12765.1]
GH92 (1): NCGM946K2_639 [BAW11443.1]
GH183 (2): NCGM946K2_1948 [BAW12729.1]; NCGM946K2_4103 [BAW14861.1]
GHnc (8): NCGM946K2_4321 [BAW15075.1]; NCGM946K2_1137 (LpqU) [BAW11929.1]; NCGM946K2_961 (RpfA) [BAW11756.1]; NCGM946K2_2092 (RpfC) [BAW12873.1]; NCGM946K2_2730 (RpfE) [BAW13507.1]; NCGM946K2_2657 (RpfD) (fragment) [BAW13434.1]; NCGM946K2_1377 [BAW12168.1]; NCGM946K2_2813 [BAW13585.1]
GT1 (5): NCGM946K2_3042 [BAW13810.1]; NCGM946K2_3284 [BAW14051.1]; NCGM946K2_1716 [BAW12500.1]; NCGM946K2_1714 [BAW12498.1]; NCGM946K2_3287 [BAW14054.1]
GT2 (15): NCGM946K2_598 [BAW11403.1]; NCGM946K2_769 [BAW11570.1]; NCGM946K2_4216 (GlfT) [BAW14970.1]; NCGM946K2_4016 [BAW14777.1]; NCGM946K2_2284 (Ppm1) [BAW13065.1]; NCGM946K2_1683 [BAW12467.1]; NCGM946K2_1715 (Wbbl2) (fragment) [BAW12499.1]; NCGM946K2_3632 (Wbbl1) [BAW14394.1]; NCGM946K2_1708 [BAW12492.1]; NCGM946K2_1703 [BAW12487.1]; NCGM946K2_4189 [BAW14943.1]; NCGM946K2_1701 [BAW12485.1]; NCGM946K2_1706 [BAW12490.1]; NCGM946K2_3281 [BAW14048.1]; NCGM946K2_4193 [BAW14947.1]
GT4 (7): NCGM946K2_2430 [BAW13210.1]; NCGM946K2_1357 [BAW12148.1]; NCGM946K2_617 (PimB) [BAW11422.1]; NCGM946K2_255 [BAW11061.1]; NCGM946K2_2903 (PimA) [BAW13675.1]; NCGM946K2_3364 [BAW14129.1]; NCGM946K2_535 [BAW11340.1]
GT20 (1): NCGM946K2_3870 (OtsA) [BAW14632.1]
GT28 (1): NCGM946K2_2396 (MurG) [BAW13176.1]
GT35 (1): NCGM946K2_1492 (GlgP) [BAW12279.1]
GT39 (1): NCGM946K2_1115 [BAW11908.1]
GT51 (2): NCGM946K2_60 (Pona1) [BAW10866.1]; NCGM946K2_4074 (Pona2) [BAW14833.1]
GT53 (3): NCGM946K2_4202 (EmbA) [BAW14956.1]; NCGM946K2_4203 (EmbB) [BAW14957.1]; NCGM946K2_4201 (EmbC) [BAW14955.1]
GT81 (1): NCGM946K2_1353 [BAW12144.1]
GT83 (1): NCGM946K2_1815 [BAW12598.1]
GT85 (1): NCGM946K2_4200 (fragment) [BAW14954.1]
GT87 (2): NCGM946K2_1303 (PimE) (fragment) [BAW12094.1]; NCGM946K2_2423 [BAW13203.1]
GT89 (1): NCGM946K2_4213 [BAW14967.1]
GT119 (2): NCGM946K2_2397 (FtsW) [BAW13177.1]; NCGM946K2_24 (RodA) [BAW10831.1]
CE1 (5): NCGM946K2_1051 (fragment) [BAW11845.1]; NCGM946K2_4211 (FbpD) [BAW14965.1]; NCGM946K2_2094 (FbpB) [BAW12875.1]; NCGM946K2_149 (FbpC) [BAW10955.1]; NCGM946K2_4212 (FbpA) [BAW14966.1]
CE4 (1): NCGM946K2_1228 [BAW12019.1]
CE5 (7): NCGM946K2_3832 (Cut3) [BAW14594.1]; NCGM946K2_4121 (Cut5A) (fragment) [BAW14878.1]; NCGM946K2_1953 (fragment) [BAW12734.1]; NCGM946K2_3833 (Cut4) [BAW14595.1]; NCGM946K2_4122 (Cut5B) (fragment) [BAW14879.1]; NCGM946K2_2203 (Cfp21) [BAW12984.1]; NCGM946K2_2549 (Cut2) [BAW13328.1]
CE9 (1): NCGM946K2_3713 (NagA) [BAW14475.1]
CE14 (2): NCGM946K2_1315 (MshB) [BAW12106.1]; NCGM946K2_1209 (McA) [BAW12000.1]
CBM13 (1): NCGM946K2_1587 [BAW12372.1]
CBM48+GH13 (3): NCGM946K2_1490 (GlgB) [BAW12277.1]; NCGM946K2_1755 (TreX) [BAW12539.1]; NCGM946K2_1753 (TreZ) [BAW12537.1]
CBM50+CBM50 (1): NCGM946K2_1439 [BAW12230.1]